Organism: Halovivax ruber XH-70, genome GCF_000328525.1 (Euryarchaeota); 6 of 15 orthologous groups of one pathway present.

- FabH, 3-oxoacyl-[acyl-carrier-protein] synthase III (COG0332; EC 2.3.1.41;EC 2.3.1.180): HALRU_RS09995 (WP_015301264.1, 340 aa)
- FabG, 3-oxoacyl-[acyl-carrier-protein] reductase (COG1028; EC 1.1.1.100): HALRU_RS01405 (WP_015299638.1, 252 aa), HALRU_RS02065 (WP_015299764.1, 261 aa), HALRU_RS02435 (WP_015299826.1, 267 aa), HALRU_RS09045 (WP_015301091.1, 243 aa), HALRU_RS11775 (WP_015301611.1, 246 aa), HALRU_RS12240 (WP_148680527.1, 277 aa)
- PaaJ, Acetyl-CoA acetyltransferase (COG0183; EC 2.3.1.9): HALRU_RS01045 (WP_015299561.1, 392 aa), HALRU_RS03565 (WP_015300042.1, 399 aa), HALRU_RS04400 (WP_015300196.1, 393 aa), HALRU_RS05300 (WP_015300373.1, 387 aa), HALRU_RS07590 (WP_015300813.1, 385 aa), HALRU_RS14920 (WP_015302218.1, 378 aa)
- FadB, 3-hydroxyacyl-CoA dehydrogenase (COG1250; EC 1.1.1.35): HALRU_RS04275 (WP_015300173.1, 386 aa), HALRU_RS06015 (WP_015300511.1, 284 aa), HALRU_RS06450 (WP_015300596.1, 657 aa), HALRU_RS08270 (WP_015300952.1, 299 aa)
- CaiD, Enoyl-CoA hydratase/carnithine racemase (COG1024; EC 4.2.1.17;EC 4.2.1.149): HALRU_RS02500 (WP_015299838.1, 237 aa), HALRU_RS03105 (WP_015299951.1, 257 aa), HALRU_RS05990 (WP_015300507.1, 261 aa), HALRU_RS06450 (WP_015300596.1, 657 aa), HALRU_RS07155 (WP_015300728.1, 262 aa), HALRU_RS08265 (WP_015300951.1, 283 aa), HALRU_RS12245 (WP_015301706.1, 255 aa)
- CaiA, Acyl-CoA dehydrogenase (COG1960; EC 1.3.99.-): HALRU_RS01210 (WP_015299596.1, 664 aa), HALRU_RS05140 (WP_015300344.1, 380 aa), HALRU_RS06025 (WP_015300513.1, 390 aa), HALRU_RS06445 (WP_015300595.1, 384 aa), HALRU_RS08580 (WP_015301001.1, 376 aa), HALRU_RS12230 (WP_015301703.1, 408 aa), HALRU_RS12290 (WP_015301715.1, 387 aa)
Not found in this genome: AccA (COG0825), AccB (COG0511), AccC (COG0439), AccD (COG0777), FabD (COG0331), FabA (COG0764), FabI (COG0623), FabB (COG0304), AcpP (COG0236)

Pathway or system: Fatty acids biosynthesis.
